# Aminoacyl-tRNA biosynthesis - Ralstonia syzygii subsp. celebesensis
KEGG pathway rsg00970
Organism: Ralstonia syzygii subsp. celebesensis (Prokaryotes > Bacteria > Betaproteobacteria > Ralstonia)
The steps and any description are KEGG's general ones. This genome's genes are matched to them by orthology.
Only part of this genome's gene assignments is listed here.
Class: Genetic Information Processing > Translation

Reactions:
* L-Tyrosine => L-Tyrosyl-tRNA(Tyr). ATP + L-Tyrosine + tRNA(Tyr) <=> AMP + Diphosphate + L-Tyrosyl-tRNA(Tyr) (R02918, EC 6.1.1.1). Catalysed by tyrosyl-tRNA synthetase: JK151_00375.
* L-Arginine => L-Arginyl-tRNA(Arg). ATP + L-Arginine + tRNA(Arg) <=> AMP + Diphosphate + L-Arginyl-tRNA(Arg) (R03646, EC 6.1.1.19). Catalysed by arginyl-tRNA synthetase: JK151_03935.
* L-Asparaginyl-tRNA(Asn) => L-Aspartyl-tRNA(Asn). L-Asparaginyl-tRNA(Asn) + L-Glutamate + Orthophosphate + ADP <=> L-Aspartyl-tRNA(Asn) + L-Glutamine + ATP + H2O (R04212, EC 6.3.5.6). Catalysed by aspartyl-tRNA(Asn)/glutamyl-tRNA(Gln) amidotransferase subunit A: gatA (JK151_02150), JK151_05470; aspartyl-tRNA(Asn)/glutamyl-tRNA(Gln) amidotransferase subunit B: gatB (JK151_02135); aspartyl-tRNA(Asn)/glutamyl-tRNA(Gln) amidotransferase subunit C: gatC (JK151_02155).
* L-Cysteine => L-Cysteinyl-tRNA(Cys). ATP + L-Cysteine + tRNA(Cys) <=> AMP + Diphosphate + L-Cysteinyl-tRNA(Cys) (R03650, EC 6.1.1.16). Catalysed by cysteinyl-tRNA synthetase, unknown class: JK151_08345.
* L-Glutamine => Glutaminyl-tRNA. ATP + L-Glutamine + tRNA(Gln) <=> AMP + Diphosphate + Glutaminyl-tRNA (R03652, EC 6.1.1.18). Catalysed by glutaminyl-tRNA synthetase: JK151_18145.
* Glutaminyl-tRNA => L-Glutamyl-tRNA(Gln). Glutaminyl-tRNA + L-Glutamate + Orthophosphate + ADP <=> L-Glutamyl-tRNA(Gln) + L-Glutamine + ATP + H2O (R03905, EC 6.3.5.7). Catalysed by aspartyl-tRNA(Asn)/glutamyl-tRNA(Gln) amidotransferase subunit A: gatA, JK151_05470; aspartyl-tRNA(Asn)/glutamyl-tRNA(Gln) amidotransferase subunit B: gatB; aspartyl-tRNA(Asn)/glutamyl-tRNA(Gln) amidotransferase subunit C: gatC.
* Glycine => Glycyl-tRNA(Gly). ATP + Glycine + tRNA(Gly) <=> AMP + Diphosphate + Glycyl-tRNA(Gly) (R03654, EC 6.1.1.14). Catalysed by glycyl-tRNA synthetase alpha chain: glyQ (JK151_05815); glycyl-tRNA synthetase beta chain: JK151_05825.
* L-Histidine => L-Histidyl-tRNA(His). ATP + L-Histidine + tRNA(His) <=> AMP + Diphosphate + L-Histidyl-tRNA(His) (R03655, EC 6.1.1.21). Catalysed by histidyl-tRNA synthetase: hisS (JK151_10050).
* L-Isoleucine => L-Isoleucyl-tRNA(Ile). ATP + L-Isoleucine + tRNA(Ile) <=> AMP + Diphosphate + L-Isoleucyl-tRNA(Ile) (R03656, EC 6.1.1.5). Catalysed by isoleucyl-tRNA synthetase: ileS (JK151_17665).
* L-Leucine => L-Leucyl-tRNA. ATP + L-Leucine + tRNA(Leu) <=> AMP + Diphosphate + L-Leucyl-tRNA (R03657, EC 6.1.1.4). Catalysed by leucyl-tRNA synthetase: JK151_14695.
* L-Lysine => L-Lysyl-tRNA. ATP + L-Lysine + tRNA(Lys) <=> AMP + Diphosphate + L-Lysyl-tRNA (R03658, EC 6.1.1.6). Catalysed by lysyl-tRNA synthetase, class II: lysS (JK151_19465).
* L-Methionine => L-Methionyl-tRNA. ATP + L-Methionine + tRNA(Met) <=> AMP + Diphosphate + L-Methionyl-tRNA (R03659, EC 6.1.1.10). Catalysed by methionyl-tRNA synthetase: JK151_16660, metG (JK151_17300).
* L-Methionyl-tRNA + 10-Formyltetrahydrofolate <=> Tetrahydrofolate + N-Formylmethionyl-tRNA (R03940, EC 2.1.2.9). Catalysed by methionyl-tRNA formyltransferase: JK151_02225, JK151_10915.
* L-Phenylalanine => L-Phenylalanyl-tRNA(Phe). ATP + L-Phenylalanine + tRNA(Phe) <=> AMP + Diphosphate + L-Phenylalanyl-tRNA(Phe) (R03660, EC 6.1.1.20). Catalysed by phenylalanyl-tRNA synthetase alpha chain: pheS (JK151_07045); phenylalanyl-tRNA synthetase beta chain: JK151_07050.
* L-Proline => L-Prolyl-tRNA(Pro). ATP + L-Proline + tRNA(Pro) <=> AMP + Diphosphate + L-Prolyl-tRNA(Pro) (R03661, EC 6.1.1.15). Catalysed by prolyl-tRNA synthetase: JK151_15050.
* L-Serine => L-Seryl-tRNA(Ser). ATP + L-Serine + tRNA(Ser) <=> AMP + Diphosphate + L-Seryl-tRNA(Ser) (R03662, EC 6.1.1.11). Catalysed by seryl-tRNA synthetase: serS (JK151_17045).
* L-Threonine => L-Threonyl-tRNA(Thr). ATP + L-Threonine + tRNA(Thr) <=> AMP + Diphosphate + L-Threonyl-tRNA(Thr) (R03663, EC 6.1.1.3). Catalysed by threonyl-tRNA synthetase: thrS (JK151_07025).
* L-Tryptophan => L-Tryptophanyl-tRNA(Trp). ATP + L-Tryptophan + tRNA(Trp) <=> AMP + Diphosphate + L-Tryptophanyl-tRNA(Trp) (R03664, EC 6.1.1.2). Catalysed by tryptophanyl-tRNA synthetase: JK151_09655.
* L-Valine => L-Valyl-tRNA(Val). ATP + L-Valine + tRNA(Val) <=> AMP + Diphosphate + L-Valyl-tRNA(Val) (R03665, EC 6.1.1.9). Catalysed by valyl-tRNA synthetase: JK151_08370.
* L-Aspartate => L-Aspartyl-tRNA(Asp). tRNA(Asp) + L-Aspartate + ATP <=> L-Aspartyl-tRNA(Asp) + Diphosphate + AMP (R05577, EC 6.1.1.12). Catalysed by aspartyl-tRNA synthetase: aspS (JK151_00530).
* L-Glutamate => L-Glutamyl-tRNA(Glu). tRNA(Glu) + L-Glutamate + ATP <=> L-Glutamyl-tRNA(Glu) + Diphosphate + AMP (R05578, EC 6.1.1.17). Catalysed by glutamyl-tRNA synthetase: JK151_09830.
* L-Serine => L-Seryl-tRNA(Sec). ATP + L-Serine + tRNA(Sec) <=> AMP + Diphosphate + L-Seryl-tRNA(Sec) (R08218, EC 6.1.1.11). Catalysed by seryl-tRNA synthetase: serS.

Other genes on the map:
* JK151_06620: tRNA-Asp [K14221]
* JK151_19225: tRNA-Cys [K14222]
